Bnip3
Organism: Rattus norvegicus (translated from human by orthology)
Evidence: text mining, prediction, high-throughput screens or automatic expansion of pathway diagrams; not curated as such by hand
Identifier: Q9ET45

Text-mined or predicted regulation:
1. Phosphorylation at Thr86 by Id1 [REACH; PMID 33430126]